Organism: Gordonia effusa NBRC 100432. Proteins placed by automatic annotation (unreviewed entries).

Sub-pathway: dimethylallyl diphosphate from (2E)-4-hydroxy-3-methylbutenyl diphosphate
Step 1 of 1: 4-hydroxy-3-methylbut-2-enyl diphosphate reductase (EC 1.17.7.4). Genes: ispH (GOEFS_127_00080, H0R6M4)
  dimethylallyl diphosphate + 2 oxidized [2Fe-2S]-[ferredoxin] + H2O = (2E)-4-hydroxy-3-methylbut-2-enyl diphosphate + 2 reduced [2Fe-2S]-[ferredoxin] + 2 H(+) [RHEA:24825]
  isopentenyl diphosphate + 2 oxidized [2Fe-2S]-[ferredoxin] + H2O = (2E)-4-hydroxy-3-methylbut-2-enyl diphosphate + 2 reduced [2Fe-2S]-[ferredoxin] + 2 H(+) [RHEA:24488]

Pathway: dimethylallyl diphosphate biosynthesis (isoprenoid biosynthesis) in Gordonia effusa NBRC 100432.
